Organism: Desulfoplanes formicivorans. Proteins placed by automatic annotation (unreviewed entries).

Member: siroheme decarboxylase (EC 4.1.1.111). Genes: DPF_0272 (A0A194ABQ0), DPF_1007 (A0A194AGU1)
  siroheme + 2 H(+) = 12,18-didecarboxysiroheme + 2 CO2 [RHEA:19093]

Pathway: protoheme biosynthesis (porphyrin-containing compound metabolism) in Desulfoplanes formicivorans.
